FMN biosynthesis in Posidoniimonas polymericola

Class: Cofactor biosynthesis. Proteins placed by automatic annotation (unreviewed entries).

Sub-pathway: FMN from riboflavin (ATP route)
Step 1 of 1: riboflavin kinase (EC 2.7.1.26); FAD synthase (EC 2.7.7.2). Genes: ribF (Pla123a_04660, A0A5C5ZE12)
  riboflavin + ATP = FMN + ADP + H(+) [RHEA:14357]
  FMN + ATP + H(+) = FAD + diphosphate [RHEA:17237]
